D-Glutamine and D-glutamate metabolism in unclassified Christensenellaceae-Catabacteriaceae (metagenomic species pangenome msp_0560)
Subsystem of Gut microbiome atlas model msp_0560, a genome-scale metabolic model of unclassified Christensenellaceae-Catabacteriaceae (metagenomic species pangenome msp_0560). It holds 3 reactions.
The model file names no subsystems; reactions are grouped by the subsystem or pathway that their identifiers have in BiGG, VMH, KEGG or MetaCyc, so a group may be only a fragment of its pathway.

1. D-Glutamine amidohydrolase, EC 3.5.1.2, 3.5.1.35, 3.5.1.38
   H2O + D-Glutamine -> NH3 + D-Glutamate  (cytosol)

2. UDP-N-acetylmuramoyl-L-alanine:D-glutamate ligase(ADP-forming), EC 6.3.2.9
   ATP + D-Glutamate + UDP-N-acetylmuramoyl-L-alanine -> ADP + Phosphate + H+ + UDP-N-acetylmuramoyl-L-alanyl-D-glutamate  (cytosol)

3. UDP-N-acetylmuramate:L-alanine ligase (ADP-forming), EC 6.3.2.8
   ATP + L-Alanine + UDP-MurNAc -> ADP + Phosphate + H+ + UDP-N-acetylmuramoyl-L-alanine  (cytosol)